Organism: Aquilegia coerulea
Source: PlantRegMap
Method: promoter scan with the factor's binding motif, no further support

Genes with the motif in their promoter (192):
Aqcoe3G403100, Aqcoe1G250400, Aqcoe4G077600, Aqcoe2G326000, Aqcoe6G296300, Aqcoe7G275800, Aqcoe1G341200, Aqcoe0131s0002, Aqcoe2G419300, Aqcoe5G281500, Aqcoe1G203700, Aqcoe6G312700, Aqcoe5G453700, Aqcoe7G405400, Aqcoe1G333400, Aqcoe2G156200, Aqcoe1G480800, Aqcoe1G418100, Aqcoe3G305500, Aqcoe4G173600, Aqcoe1G059300, Aqcoe1G318900, Aqcoe4G195600, Aqcoe5G217300, Aqcoe1G053900,
Aqcoe0131s0003, Aqcoe5G449600, Aqcoe6G069600, Aqcoe3G037900, Aqcoe2G384000, Aqcoe3G000400, Aqcoe5G271800, Aqcoe3G011400, Aqcoe1G104000, Aqcoe2G010600, Aqcoe7G232900, Aqcoe3G395200, Aqcoe6G190300, Aqcoe6G295900, Aqcoe7G315200, Aqcoe7G415600, Aqcoe5G019900, Aqcoe6G195300, Aqcoe4G007900, Aqcoe1G364800, Aqcoe1G155400, Aqcoe6G132700, Aqcoe7G293200, Aqcoe5G150600, Aqcoe5G280600,
Aqcoe6G235300, Aqcoe4G311600, Aqcoe2G200100, Aqcoe4G001800, Aqcoe2G108500, Aqcoe7G400800, Aqcoe4G093100, Aqcoe4G293900, Aqcoe3G295100, Aqcoe7G341300, Aqcoe1G049600, Aqcoe2G341400, Aqcoe3G444300, Aqcoe6G089400, Aqcoe1G480700, Aqcoe6G094300, Aqcoe4G307600, Aqcoe6G055900, Aqcoe3G079300, Aqcoe3G289000, Aqcoe1G451700, Aqcoe7G287300, Aqcoe2G293200, Aqcoe5G248400, Aqcoe1G046900,
Aqcoe7G374200, Aqcoe1G135300, Aqcoe2G262800, Aqcoe1G349200, Aqcoe7G231400, Aqcoe4G074900, Aqcoe3G015200, Aqcoe3G207300, Aqcoe2G435800, Aqcoe7G172900, Aqcoe2G231800, Aqcoe0009s0025, Aqcoe7G038300, Aqcoe4G175800, Aqcoe1G478200, Aqcoe3G327300, Aqcoe7G151200, Aqcoe2G268200, Aqcoe4G310100, Aqcoe1G241900, Aqcoe7G435200, Aqcoe1G502900, Aqcoe1146s0002, Aqcoe7G333100, Aqcoe6G059700,
Aqcoe3G015100, Aqcoe5G314700, Aqcoe5G231900, Aqcoe7G036400, Aqcoe1G427300, Aqcoe2G156400, Aqcoe4G281600, Aqcoe6G034900, Aqcoe1G407300, Aqcoe7G333600, Aqcoe5G242900, Aqcoe4G305100, Aqcoe5G146100, Aqcoe2G325900, Aqcoe3G235400, Aqcoe1G164700, Aqcoe5G219800, Aqcoe3G040100, Aqcoe3G226600, Aqcoe1G068900, Aqcoe3G068500, Aqcoe5G280700, Aqcoe6G021800, Aqcoe3G411400, Aqcoe1G285800,
Aqcoe1G070300, Aqcoe6G218300, Aqcoe6G040100, Aqcoe6G109400, Aqcoe2G273600, Aqcoe6G196200, Aqcoe6G127900, Aqcoe3G289200, Aqcoe5G344300, Aqcoe7G009600, Aqcoe2G068500, Aqcoe7G047500, Aqcoe2G152500, Aqcoe6G252100, Aqcoe1G089900, Aqcoe7G289700, Aqcoe6G219100, Aqcoe1G334900, Aqcoe6G090200, Aqcoe7G151300, Aqcoe4G241900, Aqcoe6G296100, Aqcoe2G011400, Aqcoe5G449500, Aqcoe6G208800,
Aqcoe7G033400, Aqcoe7G411400, Aqcoe3G337700, Aqcoe4G031500, Aqcoe1G253000, Aqcoe4G207100, Aqcoe2G051900, Aqcoe3G156100, Aqcoe7G296400, Aqcoe2G279900, Aqcoe4G296200, Aqcoe1G418000, Aqcoe2G017200, Aqcoe1G444000, Aqcoe2G396800, Aqcoe2G168100, Aqcoe3G173300, Aqcoe3G051900, Aqcoe1G167900, Aqcoe3G158900, Aqcoe1G426200, Aqcoe2G427400, Aqcoe2G400000, Aqcoe2G199200, Aqcoe1G122900,
Aqcoe2G264800, Aqcoe7G326600, Aqcoe5G109400, Aqcoe3G438100, Aqcoe2G092100, Aqcoe3G287700, Aqcoe2G261700, Aqcoe4G221200, Aqcoe5G313000, Aqcoe4G086100, Aqcoe2G130100, Aqcoe6G196800, Aqcoe6G280100, Aqcoe1G476700, Aqcoe3G037600, Aqcoe1G060500, Aqcoe4G222100

Regulon: Aqcoe1G402600 targets
